Organism: Triticum timopheevii subsp. timopheevii

Inferred computationally, by protein orthology, from the curated rice pathway; names of forms and residue numbers follow that pathway's proteins.

Steps, following the curated links (steps without a link are placed after those that make their inputs):

(1) aspartate kinase
Reaction: L-Asp + ATP -> L-aspartyl-4-phosphate + ADP
Compartment: cytosol
Enzyme or catalyst: aspartate kinase, aspartate kinase activity (EC 2.7.2.4)
Where:
  L-Asp = L-aspartate(1-)
  L-aspartyl-4-phosphate = 4-phospho-L-aspartic acid
  aspartate kinase = any of Homologues of aspartokinase (LOC_OS03G63330.1), Homologues of aspartokinase 3 (LOC_OS01G70300.1), Homologues of bifunctional aspartokinase/homoserine dehydrogenase (LOC_OS09G12290.1)
  Homologues of aspartokinase (LOC_OS03G63330.1) = any of Tritim_EIv0.3_0765720, Tritim_EIv0.3_1156760
  Homologues of aspartokinase 3 (LOC_OS01G70300.1) = any of Tritim_EIv0.3_0652960, Tritim_EIv0.3_0549160
  Homologues of bifunctional aspartokinase/homoserine dehydrogenase (LOC_OS09G12290.1) = any of Tritim_EIv0.3_1078380, Tritim_EIv0.3_0956320
Next: step 2
Leads on, in another pathway, to: aspartate-semialdehyde dehydrogenase plastidic

(2) aspartate-semialdehyde dehydrogenase
Reaction: L-aspartyl-4-phosphate + NADPH + H+ -> L-aspartate-semialdehyde + NADP+ + Pi
Compartment: cytosol
Enzyme or catalyst: aspartate-semialdehyde dehydrogenase, aspartate-semialdehyde dehydrogenase (NADP+) activity (EC 1.2.1.11)
Where:
  L-aspartate-semialdehyde = L-aspartic 4-semialdehyde
  aspartate-semialdehyde dehydrogenase = any of Homologues of semialdehyde dehydrogenase (LOC_OS03G42110.1), Homologues of semialdehyde dehydrogenase (LOC_OS03G55280.1)
  Homologues of semialdehyde dehydrogenase (LOC_OS03G42110.1) = any of Tritim_EIv0.3_0838820, Tritim_EIv0.3_0700150
  Homologues of semialdehyde dehydrogenase (LOC_OS03G55280.1) = any of Tritim_EIv0.3_1126460, Tritim_EIv0.3_1000590
Next: step 3
Leads on, in another pathway, to: homoserine dehydrogenase

(3) dihydrodipicolinate synthase
Reaction: L-aspartate-semialdehyde + PYR -> L-2,3-dihydrodipicolinate + 2 H2O
Compartment: cytosol
Enzyme or catalyst: Homologues of dihydrodipicolinate synthase (LOC_OS04G48540.1), 4-hydroxy-tetrahydrodipicolinate synthase activity (EC 4.3.3.7)
Where:
  PYR = pyruvate
  L-2,3-dihydrodipicolinate = (S)-2,3-dihydrodipicolinic acid
  Homologues of dihydrodipicolinate synthase (LOC_OS04G48540.1) = any of Tritim_EIv0.3_0297510, Tritim_EIv0.3_0408470, Tritim_EIv0.3_0432630, Tritim_EIv0.3_0276010
Next: step 4
Leads on, in another pathway, to: dihydrodipicolinate reductase plastidic

(4) dihydrodipicolinate reductase
Reaction: L-2,3-dihydrodipicolinate + NAD(P)H + H+ -> tetrahydrodipicolinate + NAD(P)+
Compartment: cytosol
Enzyme or catalyst: dihydrodipicolinate reductase, 4-hydroxy-tetrahydrodipicolinate reductase activity (EC 1.17.1.8)
Where:
  NAD(P)H = any of NADH, NADPH
  tetrahydrodipicolinate = (S)-2,3,4,5-tetrahydrodipicolinate(2-)
  NAD(P)+ = any of NAD+, NADP+
  dihydrodipicolinate reductase = any of Homologues of dihydrodipicolinate reductase (LOC_OS03G02570.1), Homologues of semialdehyde dehydrogenase (LOC_OS03G42110.1), Homologues of dihydrodipicolinate reductase (LOC_OS02G24020.1), Homologues of uncharacterized protein ycf39 (LOC_OS08G44000.1), Homologues of glyceraldehyde-3-phosphate dehydrogenase (LOC_OS02G38920.1), Homologues of glyceraldehyde-3-phosphate dehydrogenase (LOC_OS06G45590.1), Homologues of dihydrodipicolinate reductase (LOC_OS03G14120.1), Homologues of glyceraldehyde-3-phosphate dehydrogenase (LOC_OS02G07490.1), Homologues of glyceraldehyde-3-phosphate dehydrogenase (LOC_OS08G03290.1)
  Homologues of dihydrodipicolinate reductase (LOC_OS03G02570.1) = any of Tritim_EIv0.3_0907350, Tritim_EIv0.3_1024600
  Homologues of dihydrodipicolinate reductase (LOC_OS02G24020.1) = any of Tritim_EIv0.3_0022050, Tritim_EIv0.3_1190450
  Homologues of uncharacterized protein ycf39 (LOC_OS08G44000.1) = any of Tritim_EIv0.3_1566850, Tritim_EIv0.3_1428340
  Homologues of glyceraldehyde-3-phosphate dehydrogenase (LOC_OS02G38920.1) = any of Tritim_EIv0.3_1578240, Tritim_EIv0.3_1319780, Tritim_EIv0.3_1210840
  Homologues of glyceraldehyde-3-phosphate dehydrogenase (LOC_OS06G45590.1) = any of Tritim_EIv0.3_1614870, Tritim_EIv0.3_1474840
  Homologues of dihydrodipicolinate reductase (LOC_OS03G14120.1) = any of Tritim_EIv0.3_0876740, Tritim_EIv0.3_0741890
  Homologues of glyceraldehyde-3-phosphate dehydrogenase (LOC_OS02G07490.1) = any of Tritim_EIv0.3_0109270, Tritim_EIv0.3_1301190
  Homologues of glyceraldehyde-3-phosphate dehydrogenase (LOC_OS08G03290.1) = any of Tritim_EIv0.3_1440140, Tritim_EIv0.3_1577910
Leads on, in another pathway, to: diaminopimelate aminotransferase plastidic

(5) diaminopimelate decarboxylase
Reaction: meso-diaminopimelate -> CO2 + L-Lys
Compartment: cytosol
Enzyme or catalyst: Homologues of pyridoxal-dependent decarboxylase protein (LOC_OS02G24354.1), diaminopimelate decarboxylase activity (EC 4.1.1.20)
Where:
  meso-diaminopimelate = meso-2,6-diaminopimelic acid
  L-Lys = L-lysinium(1+)
  Homologues of pyridoxal-dependent decarboxylase protein (LOC_OS02G24354.1) = any of Tritim_EIv0.3_1293270, Tritim_EIv0.3_0822560

Members (33): Tritim_EIv0.3_0022050, Tritim_EIv0.3_0109270, Tritim_EIv0.3_0276010, Tritim_EIv0.3_0297510, Tritim_EIv0.3_0408470, Tritim_EIv0.3_0432630, Tritim_EIv0.3_0549160, Tritim_EIv0.3_0652960, Tritim_EIv0.3_0700150, Tritim_EIv0.3_0741890, Tritim_EIv0.3_0765720, Tritim_EIv0.3_0822560, Tritim_EIv0.3_0838820, Tritim_EIv0.3_0876740, Tritim_EIv0.3_0907350, Tritim_EIv0.3_0956320, Tritim_EIv0.3_1000590, Tritim_EIv0.3_1024600, Tritim_EIv0.3_1078380, Tritim_EIv0.3_1126460, Tritim_EIv0.3_1156760, Tritim_EIv0.3_1190450, Tritim_EIv0.3_1210840, Tritim_EIv0.3_1293270, Tritim_EIv0.3_1301190, Tritim_EIv0.3_1319780, Tritim_EIv0.3_1428340, Tritim_EIv0.3_1440140, Tritim_EIv0.3_1474840, Tritim_EIv0.3_1566850, Tritim_EIv0.3_1577910, Tritim_EIv0.3_1578240, Tritim_EIv0.3_1614870

These steps make up the pathway: Lysine biosynthesis I
Plant Reactome R-TTI-1119273; GO: obsolete L-lysine biosynthetic process via diaminopimelate and N-succinyl-2-amino-6-ketopimelate (GO:0033359)

Parent pathway: Amino acid biosynthesis